A KEGG organism pathway
Organism: Flavobacterium ammoniigenes (Prokaryotes > Bacteria > Bacteroidota > Flavobacterium)
The steps and any description are KEGG's general ones. This genome's genes are matched to them by orthology.

Reactions:
- di-trans,poly-cis-Undecaprenyl diphosphate => di-trans,poly-cis-Undecaprenyl phosphate. di-trans,poly-cis-Undecaprenyl diphosphate + H2O <=> di-trans,poly-cis-Undecaprenyl phosphate + Orthophosphate (R05627, EC 3.6.1.27). Catalysed by undecaprenyl-diphosphatase: uppP (GENT5_03420); undecaprenyl-diphosphatase: GENT5_01630.

The pathway described above: Teichoic acid biosynthesis - Flavobacterium ammoniigenes
KEGG pathway fan00552
Class: Metabolism > Glycan biosynthesis and metabolism

Teichoic acids (TAs) are a class of cell surface glycopolymers found in the cell wall of Gram-positive bacteria. They are anionic polymers consisting of glycerol phosphate (GroP) or ribitol phosphate (RboP) repeat units linked by phosphodiester bonds. There are two types of teichoic acids: wall teichoic acid (WTA), which is attached to peptidoglycan by a disaccharide linkage unit, and lipoteichoic acid (LTA), which is attached to the plasma membrane by the Glc-DAG anchor. The repat units of both WTA and LTA may further be modified by glycosyl residues and/or D-alanine esters, generating structural variations.
